PRIMPOL: predicted functional interactions
Reactome functional interaction network. Organism: Homo sapiens.

- PRIMPOL has a predicted functional interaction (classifier score) with CLSPN (0.91), SMARCAL1 (0.94).